Organism: Myiagra hebetior. Proteins placed by automatic annotation (unreviewed entries).

Sub-pathway: XMP from IMP
Step 1 of 1: IMP dehydrogenase (EC 1.1.1.205). Genes: Impdh2 (MYIHEB_R13750, A0A7K9JGK3)
  IMP + NAD(+) + H2O = XMP + NADH + H(+) [RHEA:11708]

Pathway: XMP biosynthesis via de novo pathway (purine metabolism) in Myiagra hebetior.
